Pyrimidine salvage in Pelistega ratti NLN63

Genome GCF_009833965.1 (Betaproteobacteria); 4 of 11 orthologous groups present.

- Upp, Uracil phosphoribosyltransferase (COG0035; EC 2.4.2.9): F9B76_RS05135 (WP_159991144.1, 212 aa)
- PyrR, Uracil phosphoribosyltransferase (COG2065; EC 2.4.2.9): F9B76_RS05945 (WP_159991287.1, 172 aa)
- NrdB, Ribonucleotide reductase beta subunit (COG0208; EC 1.17.4.1): F9B76_RS02155 (WP_159990610.1, 377 aa)
- NrdA, Ribonucleotide reductase alpha subunit (COG0209; EC 1.17.4.1): F9B76_RS02160 (WP_159990611.1, 762 aa)
Not found in this genome: Cdd (COG0295), SsnA (COG0402), Udk (COG0572), DeoA (COG0213), Tdk (COG1435), Udp (COG2820), URH1 (COG1957)
